# Lysine degradation - Streptococcus pantholopis
KEGG pathway spat00310
Organism: Streptococcus pantholopis (Prokaryotes > Bacteria > Bacilli > Streptococcus)
Projected from a reference pathway through KEGG orthologs, so not all of it need apply to this organism.
Class: Metabolism > Amino acid metabolism

[Reactions]
* 5-Oxopentanoate <=> Glutarate. 5-Oxopentanoate + NAD+ + H2O <=> Glutarate + NADH + H+ (R02401, EC 1.2.1.20). Catalysed by succinate-semialdehyde dehydrogenase / glutarate-semialdehyde dehydrogenase: A0O21_05315.
* Acetoacetyl-CoA => Acetyl-CoA. 2 Acetyl-CoA <=> CoA + Acetoacetyl-CoA (R00238, EC 2.3.1.9). Catalysed by acetyl-CoA C-acetyltransferase: A0O21_06465.
* L-Lysine <=> D-Lysine (R00460, EC 5.1.1.10). Catalysed by amino-acid racemase: A0O21_10005.
* Enzyme N6-(dihydrolipoyl)lysine => Enzyme N6-(lipoyl)lysine. Enzyme N6-(dihydrolipoyl)lysine + NAD+ <=> Enzyme N6-(lipoyl)lysine + NADH + H+ (R07618, EC 1.8.1.4). Catalysed by dihydrolipoyl dehydrogenase: A0O21_05740.
